Organism: Sorghum bicolor

Inferred computationally, by protein orthology, from the curated rice pathway; names of forms and residue numbers follow that pathway's proteins.

Steps, following the curated links (steps without a link are placed after those that make their inputs):

Step 1. phosphomethylpyrimidine kinase
Reaction: hydroxymethylpyrimidine phosphate + ATP => 4-amino-5-hydroxymethyl-2-methylpyrimidine-pyrophosphate + ADP
Location: cytosol
Enzyme or catalyst: LOC8084752, phosphomethylpyrimidine kinase activity (EC 2.7.4.7)
Where:
  hydroxymethylpyrimidine phosphate = 4-amino-2-methyl-5-phosphooxymethylpyrimidine
  4-amino-5-hydroxymethyl-2-methylpyrimidine-pyrophosphate = 4-amino-2-methyl-5-diphosphooxymethylpyrimidine
Followed by: step 2

Step 2. thiamine-phosphate diphosphorylase
Reaction: 4-methyl-5-(beta-hydroxyethyl)thiazole phosphate + 4-amino-5-hydroxymethyl-2-methylpyrimidine-pyrophosphate => TMP + PPi
Location: cytosol
Enzyme or catalyst: LOC8084752, thiamine-phosphate diphosphorylase activity (EC 2.5.1.3)
Where:
  4-methyl-5-(beta-hydroxyethyl)thiazole phosphate = 4-methyl-5-(2-phosphonooxyethyl)thiazole
  TMP = thiamine(1+) monophosphate

Step 3. 1-deoxy-D-xylulose-5-phosphate synthase
Reaction: D-glyceraldehyde-3-phosphate + PYR => 1-deoxy-D-xylulose 5-phosphate + CO2
Location: cytosol
Enzyme or catalyst: 1-deoxy-D-xylulose-5-phosphate synthase, 1-deoxy-D-xylulose-5-phosphate synthase activity (EC 2.2.1.7)
Where:
  D-glyceraldehyde-3-phosphate = glyceraldehyde 3-phosphate
  PYR = pyruvate
  1-deoxy-D-xylulose-5-phosphate synthase = any of LOC8085126, Homologues of transketolase (LOC_OS07G09190.1), LOC8070720
  Homologues of transketolase (LOC_OS07G09190.1) = any of LOC8063650, LOC8063654
Leads on, in another pathway, to: 2-C-methyl-D-erythritol-4-phosphate+NADP+->1-deoxy-D-xylulose 5-phosphate+NADPH

Participating genes (5): LOC8063650, LOC8063654, LOC8070720, LOC8084752, LOC8085126

Pathway: Thiamine biosynthesis
Plant Reactome R-SBI-1119629; GO: thiamine biosynthetic process (GO:0009228)

Part of: Cofactor biosyntheses